Pyruvate metabolism in Sphingobium xenophagum NBRC 107872
Subsystem of EMBL GEMs Sphingobium xenophagum NBRC 107872, a genome-scale metabolic model of Sphingobium xenophagum NBRC 107872. It holds 5 reactions and 5 genes.
The model file names no subsystems; reactions are grouped by the subsystem or pathway that their identifiers have in BiGG, VMH, KEGG or MetaCyc, so a group may be only a fragment of its pathway.

reaction | equation | compartment | EC | gene rule | PMID
ACS: Acetyl-CoA synthetase | Acetate + ATP + CoA → Acetyl-CoA + AMP + Diphosphate | cytosol | 6.2.1.1 | WP_019052286.1 | -
ALCD2x: Alcohol dehydrogenase (ethanol) | Ethanol + NAD+ ⇌ Acetaldehyde + H+ + NADH | cytosol | 1.1.1.71 | WP_019051711.1 or WP_019053841.1 | -
ALR3: Aldose reductase (acetol) | Acetol + H+ + NADPH → (S)-Propane-1,2-diol + NADP+ | cytosol | - | - | -
LALDO: D-Lactaldehyde NAD+ oxidoreductase (glutathione-formylating) | Reduced glutathione + D-Lactaldehyde + NAD+ ⇌ H+ + (R)-S-Lactoylglutathione + NADH | cytosol | - | WP_019053830.1 | -
OAADC: Oxaloacetate decarboxylase | H+ + Oxaloacetate → CO2 + Pyruvate | cytosol | 4.1.1.3 | WP_019052661.1 | -

Genes: WP_019052286.1, WP_019051711.1, WP_019053841.1, WP_019053830.1, WP_019052661.1